MapMan bin: DNA damage response > homologous recombination repair (HR)
Species: Cardamine hirsuta
Database: MapMan bin assignment (PLAZA 5.0)
Identifier: 14.3
Parent bin: DNA damage response
Child terms with annotated genes: DNA damage response > homologous recombination repair (HR) > BRCA1-BARD1 DNA-damage response heterodimer (3); DNA damage response > homologous recombination repair (HR) > BRCC DNA-damage response complex (6); DNA damage response > homologous recombination repair (HR) > DNA resection MRE11-RAD50-NBS1 (MRN) complex (3); DNA damage response > homologous recombination repair (HR) > exonuclease (EXO1) (2); DNA damage response > homologous recombination repair (HR) > repair factor (MDC1) (2); DNA damage response > homologous recombination repair (HR) > Smc5-Smc6 complex (9); DNA damage response > homologous recombination repair (HR) > ssDNA endonuclease (COM1/SAE2) (1); DNA damage response > homologous recombination repair (HR) > single-strand annealing (SSA) pathway (3)

DNA damage response > homologous recombination repair (HR) > BRCA1-BARD1 DNA-damage response heterodimer (3):
- CARHR003370
- CARHR090100
- CARHR227660

DNA damage response > homologous recombination repair (HR) > BRCC DNA-damage response complex (6):
CARHR074270 CARHR192000 CARHR181930 CARHR211980 CARHR240980 CARHR240970

DNA damage response > homologous recombination repair (HR) > DNA resection MRE11-RAD50-NBS1 (MRN) complex (3):
CARHR267540, CARHR125720, CARHR076680

DNA damage response > homologous recombination repair (HR) > exonuclease (EXO1) (2):
CARHR018680 CARHR028950

DNA damage response > homologous recombination repair (HR) > repair factor (MDC1) (2):
- CARHR097420
- CARHR251570

DNA damage response > homologous recombination repair (HR) > Smc5-Smc6 complex (9):
CARHR041150, CARHR090130, CARHR191730, CARHR275220, CARHR034040, CARHR120970, CARHR096580, CARHR197390, CARHR225290

DNA damage response > homologous recombination repair (HR) > ssDNA endonuclease (COM1/SAE2) (1):
- CARHR161840

DNA damage response > homologous recombination repair (HR) > single-strand annealing (SSA) pathway (3):
CARHR007550 CARHR121570 CARHR278490
